A KEGG organism pathway
Organism: Rosistilla oblonga (Prokaryotes > Bacteria > Planctomycetota > Rosistilla)
Derived from the reference map by orthology, which does not show that the pathway is active here.

## Reactions
  epsilon-Caprolactone => 6-Hydroxyhexanoic acid. epsilon-Caprolactone + H2O <=> 6-Hydroxyhexanoic acid (R03751, EC 3.1.1.17). Catalysed by gluconolactonase: gnl_1 (CA51_28540), gnl_2 (CA51_31480), gnl_3 (CA51_47920).
  5-Carboxy-2-pentenoyl-CoA => (3S)-3-Hydroxyadipyl-CoA. 5-Carboxy-2-pentenoyl-CoA + H2O <=> (3S)-3-Hydroxyadipyl-CoA (R06942, EC 4.2.1.17). Catalysed by 3-hydroxyacyl-CoA dehydrogenase / enoyl-CoA hydratase / 3-hydroxybutyryl-CoA epimerase: fadJ (CA51_36180); 3-hydroxyacyl-CoA dehydrogenase / enoyl-CoA hydratase / 3-hydroxybutyryl-CoA epimerase / enoyl-CoA isomerase: fadB (CA51_19940).
  (3S)-3-Hydroxyadipyl-CoA => 3-Oxoadipyl-CoA. (3S)-3-Hydroxyadipyl-CoA + NAD+ <=> 3-Oxoadipyl-CoA + NADH + H+ (R06941, EC 1.1.1.35). Catalysed by 3-hydroxyacyl-CoA dehydrogenase / enoyl-CoA hydratase / 3-hydroxybutyryl-CoA epimerase: fadJ; 3-hydroxyacyl-CoA dehydrogenase / enoyl-CoA hydratase / 3-hydroxybutyryl-CoA epimerase / enoyl-CoA isomerase: fadB.
  Cyclohexyl isocyanide => N-Cyclohexylformamide. N-Cyclohexylformamide <=> Cyclohexyl isocyanide + H2O (R05771, EC 4.2.1.103). Catalysed by cyclohexyl-isocyanide hydratase: inhA (CA51_22810).

The pathway described above: Caprolactam degradation - Rosistilla oblonga
KEGG pathway rol00930
Class: Metabolism > Xenobiotics biodegradation and metabolism
